Pentose phosphate pathway in Brucella cytisi

Class: Carbohydrate degradation. Proteins placed by automatic annotation (unreviewed entries).

Sub-pathway: D-ribose 5-phosphate from D-ribulose 5-phosphate (non-oxidative stage)
Step 1 of 1: ribose-5-phosphate isomerase (EC 5.3.1.6). Genes: rpiA (BLA27_13965, A0A1J6HIT1), rpiA (BLA27_01910, A0A1J6HT14)
  aldehydo-D-ribose 5-phosphate = D-ribulose 5-phosphate [RHEA:14657]

Sub-pathway: D-glyceraldehyde 3-phosphate and beta-D-fructose 6-phosphate from D-ribose 5-phosphate and D-xylulose 5-phosphate (non-oxidative stage)
Step 2 of 3: transaldolase (EC 2.2.1.2). Genes: tal (BLA27_21205, A0A1J6HGD5)
  D-sedoheptulose 7-phosphate + D-glyceraldehyde 3-phosphate = D-erythrose 4-phosphate + beta-D-fructose 6-phosphate [RHEA:17053]

Sub-pathway: D-ribulose 5-phosphate from D-glucose 6-phosphate (oxidative stage)
Step 1 of 3: glucose-6-phosphate dehydrogenase (NADP(+)) (EC 1.1.1.49); glucose-6-phosphate dehydrogenase [NAD(P)(+)] (EC 1.1.1.363). Genes: zwf (BLA27_08030, A0A1J6IG26)
  D-glucose 6-phosphate + NADP(+) = 6-phospho-D-glucono-1,5-lactone + NADPH + H(+) [RHEA:15841]
Step 2 of 3: 6-phosphogluconolactonase (EC 3.1.1.31). Genes: pgl (BLA27_08025, A0A1J6I0J5)
  6-phospho-D-glucono-1,5-lactone + H2O = 6-phospho-D-gluconate + H(+) [RHEA:12556]
Step 3 of 3: phosphogluconate dehydrogenase (NADP(+)-dependent, decarboxylating) (EC 1.1.1.44). Genes: BLA27_04310 (A0A1J6HNU3)
  6-phospho-D-gluconate + NADP(+) = D-ribulose 5-phosphate + CO2 + NADPH [RHEA:10116]
